Malonyl-CoA biosynthesis in Salimicrobium flavidum

Class: Lipid metabolism. Proteins placed by automatic annotation (unreviewed entries).

Sub-pathway: malonyl-CoA from acetyl-CoA
Step 1 of 1: biotin carboxylase (EC 6.3.4.14). Genes: SAMN05421687_101148 (A0A1N7IIW1)
  N(6)-biotinyl-L-lysyl-[protein] + hydrogencarbonate + ATP = N(6)-carboxybiotinyl-L-lysyl-[protein] + ADP + phosphate + H(+) [RHEA:13501]
Step 1 of 1: acetyl-CoA carboxytransferase (EC 2.1.3.15). Genes: accA (SAMN05421687_10794, A0A1N7JQR2), accD (SAMN05421687_10795, A0A1N7JQR5)
  N(6)-carboxybiotinyl-L-lysyl-[protein] + acetyl-CoA = N(6)-biotinyl-L-lysyl-[protein] + malonyl-CoA [RHEA:54728]
